Fatty acid degradation in Xanthomonas axonopodis Xac29-1
Subsystem of Path2Models BMID000000142062, a genome-scale metabolic model of Xanthomonas axonopodis Xac29-1. It holds 28 reactions and 10 genes.
The model assigns no subsystems; reactions are grouped by the KEGG pathway of their KEGG reaction, so a group may be only a fragment of its pathway. Arrows are two-way because the pipeline did not curate directions.

- H(+) + palmitoyl-CoA + FAD ⇌ H(+) + FADH2 + (E)-hexadec-2-enoyl-CoA in the intracellular. Palmitoyl-CoA:oxygen 2-oxidoreductase (EC 1.3.3.6, 1.3.8.7, 1.3.8.8, 1.3.8.9, 1.3.99.-, 1.3.99.13, 1.3.99.3), encoded by XAC29_15540. KEGG R01279.
- H2O + (E)-hexadec-2-enoyl-CoA ⇌ (S)-3-hydroxypalmitoyl-CoA in the intracellular. (S)-3-Hydroxyhexadecanoyl-CoA hydro-lyase (EC 4.2.1.17, 4.2.1.74), encoded by XAC29_06645. KEGG R04738.
- H(+) + NADH(2-) + 3-oxopalmitoyl-CoA(4-) ⇌ NAD(+) + (S)-3-hydroxypalmitoyl-CoA in the intracellular. (S)-3-Hydroxyhexadecanoyl-CoA:NAD+ oxidoreductase (EC 1.1.1.211, 1.1.1.35), encoded by XAC29_06645 or XAC29_10195. KEGG R04737.
- H(+) + NADH(2-) + acetoacetyl-CoA(4-) ⇌ (S)-3-hydroxybutanoyl-CoA(4-) + NAD(+) in the intracellular. (S)-3-Hydroxybutanoyl-CoA:NAD+ oxidoreductase (EC 1.1.1.157, 1.1.1.211, 1.1.1.35), encoded by XAC29_06645 or XAC29_10195. KEGG R01975.
- H2O + crotonoyl-CoA(4-) ⇌ (S)-3-hydroxybutanoyl-CoA(4-) in the intracellular. (S)-3-Hydroxybutanoyl-CoA hydro-lyase (EC 4.2.1.-, 4.2.1.116, 4.2.1.17, 4.2.1.55), encoded by XAC29_06645 or XAC29_07980. KEGG R03026.
- (R)-3-hydroxybutanoyl-CoA(4-) ⇌ (S)-3-hydroxybutanoyl-CoA(4-) in the intracellular. (S)-3-Hydroxybutanoyl-CoA 3-epimerase (EC 5.1.2.3), encoded by XAC29_06645. KEGG R03276.
- H(+) + NADH(2-) + 3-oxohexanoyl-CoA ⇌ (S)-3-hydroxyhexanoyl-CoA + NAD(+) in the intracellular. (S)-hydroxyhexanoyl-CoA:NAD+ oxidoreductase (EC 1.1.1.211, 1.1.1.35), encoded by XAC29_06645 or XAC29_10195. KEGG R04748.
- H2O + trans-hex-2-enoyl-CoA ⇌ (S)-3-hydroxyhexanoyl-CoA in the intracellular. (S)-Hydroxyhexanoyl-CoA hydro-lyase (EC 4.2.1.-, 4.2.1.17, 4.2.1.74), encoded by XAC29_06645. KEGG R04749.
- H(+) + NADH(2-) + 3-oxooctanoyl-CoA ⇌ (S)-3-hydroxyoctanoyl-CoA + NAD(+) in the intracellular. (S)-hydroxyoctanoyl-CoA:NAD+ oxidoreductase (EC 1.1.1.211, 1.1.1.35), encoded by XAC29_06645 or XAC29_10195. KEGG R04745.
- H2O + trans-oct-2-enoyl-CoA ⇌ (S)-3-hydroxyoctanoyl-CoA in the intracellular. (S)-Hydroxyoctanoyl-CoA hydro-lyase (EC 4.2.1.17, 4.2.1.74), encoded by XAC29_06645. KEGG R04746.
- H(+) + NADH(2-) + 3-oxodecanoyl-CoA ⇌ (S)-3-hydroxydecanoyl-CoA + NAD(+) in the intracellular. (S)-hydroxydecanoyl-CoA:NAD+ oxidoreductase (EC 1.1.1.211, 1.1.1.35), encoded by XAC29_06645 or XAC29_10195. KEGG R04743.
- H2O + trans-dec-2-enoyl-CoA ⇌ (S)-3-hydroxydecanoyl-CoA in the intracellular. (S)-Hydroxydecanoyl-CoA hydro-lyase (EC 4.2.1.17, 4.2.1.74), encoded by XAC29_06645. KEGG R04744.
- H(+) + NADH(2-) + 3-oxolauroyl-CoA ⇌ (S)-3-hydroxylauroyl-CoA + NAD(+) in the intracellular. (S)-3-hydroxydodecanoyl-CoA:NAD+ oxidoreductase (EC 1.1.1.211, 1.1.1.35), encoded by XAC29_06645 or XAC29_10195. KEGG R04741.
- H2O + trans-dodec-2-enoyl-CoA(4-) ⇌ (S)-3-hydroxylauroyl-CoA in the intracellular. (S)-3-Hydroxydodecanoyl-CoA hydro-lyase (EC 4.2.1.17, 4.2.1.74), encoded by XAC29_06645. KEGG R04170.
- H(+) + NADH(2-) + aldehyde ⇌ NAD(+) + a primary alcohol in the intracellular. primary_alcohol:NAD+ oxidoreductase (EC 1.1.1.1, 1.1.1.71), encoded by XAC29_03310 or XAC29_03735. KEGG R00623, R07326.
- H(+) + NADH(2-) + 3-oxotetradecanoyl-CoA ⇌ (S)-3-hydroxytetradecanoyl-CoA + NAD(+) in the intracellular. (S)-3-Hydroxytetradecanoyl-CoA:NAD+ oxidoreductase (EC 1.1.1.211, 1.1.1.35), encoded by XAC29_06645 or XAC29_10195. KEGG R04739.
- H2O + trans-tetradec-2-enoyl-CoA ⇌ (S)-3-hydroxytetradecanoyl-CoA in the intracellular. (S)-3-Hydroxytetradecanoyl-CoA hydro-lyase (EC 4.2.1.17, 4.2.1.74), encoded by XAC29_06645. KEGG R04740.
- H(+) + myristoyl-CoA(4-) + FAD ⇌ H(+) + FADH2 + trans-tetradec-2-enoyl-CoA in the intracellular. Tetradecanoyl-CoA:(acceptor) 2,3-oxidoreductase (EC 1.3.3.6, 1.3.8.7, 1.3.8.8, 1.3.8.9, 1.3.99.-, 1.3.99.13, 1.3.99.3), encoded by XAC29_15540. KEGG R03990.
- H(+) + lauroyl-CoA(4-) + FAD ⇌ H(+) + FADH2 + trans-dodec-2-enoyl-CoA(4-) in the intracellular. Lauroyl-CoA:(acceptor) 2,3-oxidoreductase (EC 1.3.3.6, 1.3.8.7, 1.3.8.8, 1.3.99.-, 1.3.99.13, 1.3.99.3), encoded by XAC29_15540. KEGG R03857.
- H(+) + FADH2 + trans-dec-2-enoyl-CoA ⇌ H(+) + decanoyl-CoA + FAD in the intracellular. Decanoyl-CoA:(acceptor) 2,3-oxidoreductase (EC 1.3.3.6, 1.3.8.7, 1.3.8.8, 1.3.99.-, 1.3.99.13, 1.3.99.3), encoded by XAC29_15540. KEGG R04754.
- H(+) + octanoyl-CoA(4-) + FAD ⇌ H(+) + FADH2 + trans-oct-2-enoyl-CoA in the intracellular. Octanoyl-CoA:oxygen 2-oxidoreductase (EC 1.3.3.6, 1.3.8.7, 1.3.8.8, 1.3.99.-, 1.3.99.13, 1.3.99.3), encoded by XAC29_15540. KEGG R03777.
- H(+) + FADH2 + trans-hex-2-enoyl-CoA ⇌ H(+) + hexanoyl-CoA + FAD in the intracellular. Hexanoyl-CoA:(acceptor) 2,3-oxidoreductase (EC 1.3.3.6, 1.3.8.1, 1.3.8.7, 1.3.8.8, 1.3.99.-, 1.3.99.13, 1.3.99.2, 1.3.99.3), encoded by XAC29_15540. KEGG R04751.
- H(+) + crotonoyl-CoA(4-) + FADH2 ⇌ H(+) + butanoyl-CoA + FAD in the intracellular. Butanoyl-CoA:oxygen 2-oxidoreductase (EC 1.3.3.6, 1.3.8.1, 1.3.8.7, 1.3.99.-, 1.3.99.2, 1.3.99.3), encoded by XAC29_15540. KEGG R01175.
- CoA + 3-oxohexanoyl-CoA ⇌ acetyl-CoA(4-) + butanoyl-CoA in the intracellular. butanoyl-CoA:acetyl-CoA C-butanoyltransferase (EC 2.3.1.155, 2.3.1.16, 2.3.1.9), encoded by XAC29_01100 or XAC29_06800. KEGG R01177.
- CoA + acetoacetyl-CoA(4-) ⇌ 2 acetyl-CoA(4-) in the intracellular. Acetyl-CoA:acetyl-CoA C-acetyltransferase (EC 2.3.1.16, 2.3.1.9), encoded by XAC29_01100 or XAC29_06800. KEGG R00238.
- trans,cis-Lauro-2,6-dienoyl-CoA ⇌ cis,cis-3,6-Dodecadienoyl-CoA in the intracellular. cis,cis-3,6-Dodecadienoyl-CoA delta3-cis-delta2-trans-isomerase (EC 5.3.3.8), encoded by XAC29_06645. KEGG R04756.
- H(+) + CO(2) + crotonoyl-CoA(4-) + FADH2 ⇌ 2 H(+) + glutaryl-CoA(5-) + FAD in the intracellular. Glutaryl-CoA:(acceptor) 2,3-oxidoreductase (decarboxylating) (EC 1.3.8.6, 1.3.99.7), encoded by XAC29_07425. KEGG R02487.
- diphosphate(3-) + AMP + palmitoyl-CoA ⇌ palmitate + CoA + ATP in the intracellular. Palmitate:CoA ligase (AMP-forming) (EC 6.2.1.12, 6.2.1.3), encoded by XAC29_09490. KEGG R01280.